Pathway: Vancomycin resistance - Staphylococcus taiwanensis
KEGG pathway stas01502
Organism: Staphylococcus taiwanensis (Prokaryotes > Bacteria > Bacilli > Staphylococcus)
Projected from a reference pathway through KEGG orthologs, so not all of it need apply to this organism.
Class: Human Diseases > Drug resistance: antimicrobial

## Genes
  HYI43_04530: D-alanine--D-alanine ligase [K01921; EC 6.3.2.4]
  alr (HYI43_04565): alanine racemase [K01775; EC 5.1.1.1]
  HYI43_07020: alanine racemase [K01775; EC 5.1.1.1]
  HYI43_04535: UDP-N-acetylmuramoyl-tripeptide--D-alanyl-D-alanine ligase [K01929; EC 6.3.2.10]
  HYI43_08070: phospho-N-acetylmuramoyl-pentapeptide-transferase [K01000; EC 2.7.8.13]
  HYI43_06930: undecaprenyldiphospho-muramoylpentapeptide beta-N-acetylglucosaminyltransferase [K02563; EC 2.4.1.227]
